Organism: Papilio machaon. Proteins placed by automatic annotation (unreviewed entries).

Sub-pathway: D-ribose 5-phosphate from beta-D-ribopyranose
Step 2 of 2: ribokinase (EC 2.7.1.15). Genes: RR48_14283 (A0A194QMG2)
  D-ribose + ATP = D-ribose 5-phosphate + ADP + H(+) [RHEA:13697]

Pathway: D-ribose degradation (carbohydrate metabolism) in Papilio machaon.
